Organism: Rahnella woolbedingensis. Proteins placed by automatic annotation (unreviewed entries).

Sub-pathway: S-methyl-5-thio-alpha-D-ribose 1-phosphate from S-methyl-5'-thioadenosine (hydrolase route)
Step 1 of 2: adenosylhomocysteine nucleosidase (EC 3.2.2.9); methylthioadenosine nucleosidase (EC 3.2.2.16). Genes: mtnN (D6C13_22725, A0A419N2R8)
  S-methyl-5'-thioadenosine + H2O = 5-(methylsulfanyl)-D-ribose + adenine [RHEA:13617]
  5'-deoxyadenosine + H2O = 5-deoxy-D-ribose + adenine [RHEA:29859]
  S-adenosyl-L-homocysteine + H2O = S-(5-deoxy-D-ribos-5-yl)-L-homocysteine + adenine [RHEA:17805]
Step 2 of 2: S-methyl-5-thioribose kinase (EC 2.7.1.100). Genes: mtnK (D6C13_05440, A0A419NCN9)
  5-(methylsulfanyl)-D-ribose + ATP = 5-(methylsulfanyl)-alpha-D-ribose 1-phosphate + ADP + H(+) [RHEA:22312]

Sub-pathway: L-methionine from S-methyl-5-thio-alpha-D-ribose 1-phosphate
Step 1 of 6: S-methyl-5-thioribose-1-phosphate isomerase (EC 5.3.1.23). Genes: mtnA (D6C13_05445, A0A419NCP0)
  5-(methylsulfanyl)-alpha-D-ribose 1-phosphate = 5-(methylsulfanyl)-D-ribulose 1-phosphate [RHEA:19989]
  5-deoxy-alpha-D-ribose 1-phosphate = 5-deoxy-D-ribulose 1-phosphate [RHEA:61296]
Step 2 of 6: methylthioribulose 1-phosphate dehydratase (EC 4.2.1.109). Genes: mtnB (D6C13_05465, A0A419NCQ1)
  5-(methylsulfanyl)-D-ribulose 1-phosphate = 5-methylsulfanyl-2,3-dioxopentyl phosphate + H2O [RHEA:15549]
Step 3 of 6: acireductone synthase (EC 3.1.3.77). Genes: mtnC (D6C13_05460, A0A419NCP3)
  5-methylsulfanyl-2,3-dioxopentyl phosphate + H2O = 1,2-dihydroxy-5-(methylsulfanyl)pent-1-en-3-one + phosphate [RHEA:21700]
Step 5 of 6: acireductone dioxygenase (Fe(2+)-requiring) (EC 1.13.11.54); acireductone dioxygenase (Ni(2+)-requiring) (EC 1.13.11.53). Genes: mtnD (D6C13_05455, A0A419NCQ0)
  1,2-dihydroxy-5-(methylsulfanyl)pent-1-en-3-one + O2 = 4-methylsulfanyl-2-oxobutanoate + formate + 2 H(+) [RHEA:24504]
  1,2-dihydroxy-5-(methylsulfanyl)pent-1-en-3-one + O2 = 3-(methylsulfanyl)propanoate + CO + formate + 2 H(+) [RHEA:14161]

Pathway: L-methionine biosynthesis via salvage pathway (amino-acid biosynthesis) in Rahnella woolbedingensis.
